Pathway: Sulfur relay system - Stieleria maiorica
KEGG pathway smam04122
Organism: Stieleria maiorica (Prokaryotes > Bacteria > Planctomycetota > Stieleria)
The steps and any description are KEGG's general ones. This genome's genes are matched to them by orthology.
Class: Genetic Information Processing > Folding, sorting and degradation

Interactions and regulation (reference wiring, genes placed by orthology)
* moaD/cysO/Mal15_15240 [moaD] binds moeB_1 group (moeB_1, tcdA_1, moeB_2, moeB_3, moeZ_2).
* moaD/cysO/Mal15_15240 [moaD] activates moaE.
* iscS_1 group (iscS_1, nifS_1, iscS_2, nifS_2) activates moeB_1 group.

Genes
* iscS_1 (Mal15_12620): Cysteine desulfurase [K04487; EC 2.8.1.7]
* nifS_1 (Mal15_57060): Cysteine desulfurase [K04487; EC 2.8.1.7]
* iscS_2 (Mal15_65020): Cysteine desulfurase [K04487; EC 2.8.1.7]
* nifS_2 (Mal15_70160): Cysteine desulfurase [K04487; EC 2.8.1.7]
* mnmA (Mal15_60430): tRNA-specific 2-thiouridylase MnmA [K00566; EC 2.8.1.13]
* moaE (Mal15_12740): Molybdopterin synthase catalytic subunit [K03635; EC 2.8.1.12]
* moaA_1 (Mal15_45810): Cyclic pyranopterin monophosphate synthase [K03639; EC 4.1.99.22]
* moaD (Mal15_12750): Molybdopterin synthase sulfur carrier subunit [K03636]
* Mal15_15240: ThiS family protein [K03636]
* cysO (Mal15_58270): Sulfur carrier protein CysO [K03636]
* moeB_1 (Mal15_19180): Molybdopterin-synthase adenylyltransferase [K21029; EC 2.7.7.80]
* tcdA_1 (Mal15_19380): tRNA threonylcarbamoyladenosine dehydratase [K21029; EC 2.7.7.80]
* moeB_2 (Mal15_41150): Molybdopterin-synthase adenylyltransferase [K21029; EC 2.7.7.80]
* moeB_3 (Mal15_42140): Molybdopterin-synthase adenylyltransferase [K21029; EC 2.7.7.80]
* moeZ_2 (Mal15_58280): putative adenylyltransferase/sulfurtransferase MoeZ [K21147; EC 2.7.7.80, 2.7.7.-, 2.8.1.11, 2.8.1.-]
* moaC (Mal15_48940): Cyclic pyranopterin monophosphate synthase accessory protein [K03637; EC 4.6.1.17]
* mog (Mal15_27720): Molybdopterin adenylyltransferase [K03831; EC 2.7.7.75]
* Mal15_08740: sulfur carrier protein ThiS [K03154]
